EMBL GEMs Acetobacter papayae JCM 25143: Arginine and proline metabolism
Organism: Acetobacter papayae JCM 25143
26 reactions and 21 genes.
The model file names no subsystems; reactions are grouped by the subsystem or pathway that their identifiers have in BiGG, VMH, KEGG or MetaCyc, so a group may be only a fragment of its pathway.

- N2-Acetyl-L-ornithine + H2O => Acetate + Ornithine in the cytosol. Acetylornithine deacetylase (EC 3.5.1.16), encoded by WP_025860651.1.
- Carbamoyl phosphate + Ornithine <=> L-Citrulline + H+ + Phosphate in the cytosol. Ornithine carbamoyltransferase (EC 2.1.3.3), encoded by WP_025860941.1.
- L-Aspartate + ATP + L-Citrulline => AMP + N(omega)-(L-Arginino)succinate + H+ + Diphosphate in the cytosol. Argininosuccinate synthase (EC 6.3.4.5), encoded by WP_025859945.1.
- N(omega)-(L-Arginino)succinate <=> L-Arginine + Fumarate in the cytosol. Argininosuccinate lyase (EC 4.3.2.1), encoded by WP_025861759.1.
- H+ + Ornithine => CO2 + Putrescine in the cytosol. Ornithine Decarboxylase (EC 4.1.1.17), encoded by WP_081773607.1.
- 2-Oxoglutarate + Putrescine => 4-Aminobutanal + L-Glutamate in the cytosol. Putrescine Transaminase (EC 2.6.1.82), no gene assigned.
- 4-Aminobutanal + H2O + NAD+ => 4-Aminobutanoate + 2 H+ + NADH in the cytosol. Aminobutyraldehyde dehydrogenase (EC 1.2.1.3), encoded by WP_025860010.1.
- 4-Aminobutanoate + 2-Oxoglutarate => L-Glutamate + Succinic semialdehyde in the cytosol. 4-aminobutyrate transaminase (EC 2.6.1.19), encoded by WP_025860940.1 or WP_035370580.1.
- Acetyl-CoA + L-Glutamate => N-Acetyl-L-glutamate + CoA + H+ in the cytosol. N-acetylglutamate synthase (EC 2.3.1.1), no gene assigned.
- N-Acetyl-L-glutamate + ATP => N-Acetyl-L-glutamyl 5-phosphate + ADP in the cytosol. Acetylglutamate kinase (EC 2.7.2.8), encoded by WP_025860760.1.
- N-Acetyl-L-glutamate 5-semialdehyde + NADP+ + Phosphate <=> N-Acetyl-L-glutamyl 5-phosphate + H+ + NADPH in the cytosol. N-acetyl-g-glutamyl-phosphate reductase (EC 1.2.1.38), encoded by WP_025860238.1.
- N2-Acetyl-L-ornithine + 2-Oxoglutarate <=> N-Acetyl-L-glutamate 5-semialdehyde + L-Glutamate in the cytosol. Acetylornithine transaminase (EC 2.6.1.11), encoded by WP_025860940.1.
- N-Acetyl-L-glutamate 5-semialdehyde + H2O => Acetate + L-Glutamate 5-semialdehyde in the cytosol. N-acetylornithine deacetylase, encoded by WP_025860651.1.
- L-Glutamate 5-semialdehyde => 1-Pyrroline-5-carboxylate + H+ + H2O in the cytosol. L-glutamate 5-semialdehyde dehydratase (spontaneous), spontaneous (no gene).
- 1-Pyrroline-5-carboxylate + 2 H+ + NADPH => NADP+ + L-Proline in the cytosol. Pyrroline-5-carboxylate reductase (EC 1.5.1.2), encoded by WP_025860119.1.
- L-Glutamate + 2-keto-4-methylthiobutyrate => 2-Oxoglutarate + L-Methionine in the cytosol. 2-keto-4-methylthiobutyrate transamination (EC 2.6.1.5, 2.6.1.57), encoded by WP_025859971.1.
- H2O + NAD+ + Succinic semialdehyde => 2 H+ + NADH + Succinate in the cytosol. Succinate-semialdehyde dehydrogenase (NAD) (EC 1.2.1.24), encoded by WP_025861105.1 or WP_025861607.1.
- H2O + NADP+ + Succinic semialdehyde => 2 H+ + NADPH + Succinate in the cytosol. Succinate-semialdehyde dehydrogenase (NADP) (EC 1.2.1.79), encoded by WP_025861105.1 or WP_025861607.1 or WP_081773484.1.
- S-Adenosylmethioninamine + Putrescine => 5-Methylthioadenosine + H+ + Spermidine in the cytosol. Spermidine synthase (EC 2.5.1.16), encoded by WP_025861558.1.
- 5-Methylthioadenosine + Phosphate => Adenine + 5-Methylthio-5-deoxy-D-ribose 1-phosphate in the cytosol. 5  methylthioadenosine phosphorylase (EC 2.4.2.28), encoded by WP_025860422.1.
- 5-Methylthio-5-deoxy-D-ribose 1-phosphate <=> 5-Methylthio-5-deoxy-D-ribulose 1-phosphate in the cytosol. 5-methylthioribose-1-phosphate isomerase (EC 5.3.1.23), no gene assigned.
- 5-Methylthio-5-deoxy-D-ribulose 1-phosphate => H2O + 2,3-diketo-5-methylthio-1-phosphopentane in the cytosol. 5-Methylthio-5-deoxy-D-ribulose 1-phosphate dehydratase (EC 4.2.1.109), encoded by WP_025860936.1.
- H2O + O2 + 2,3-diketo-5-methylthio-1-phosphopentane => Formate + 2 H+ + Phosphate + 2-keto-4-methylthiobutyrate in the cytosol. 2,3-diketo-5-methylthio-1-phosphopentane degradation reaction, no gene assigned.
- S-Adenosyl-L-methionine + H+ => S-Adenosylmethioninamine + CO2 in the cytosol. Adenosylmethionine decarboxylase (EC 4.1.1.50), encoded by WP_025861559.1.
- Agmatine + H2O => Putrescine + Urea in the cytosol. Agmatinase (EC 3.5.3.11), encoded by WP_025860115.1.
- 2 ATP + L-Glutamine + H2O + Bicarbonate => 2 ADP + Carbamoyl phosphate + L-Glutamate + 2 H+ + Phosphate in the cytosol. Carbamoyl-phosphate synthase (glutamine-hydrolysing) (EC 6.3.5.5), encoded by WP_025860846.1.